# Carbohydrate metabolism > starch metabolism > degradation > dephosphorylation > phosphoglucan phosphatase (LSF2)

Organism: Durio zibethinus
Source: MapMan bin assignment (PLAZA 5.0)

Genes assigned to this bin (2):
- Duzib114G0221
- Duzib114G0893

Identifier: 3.2.3.2.2
Parent bin: Carbohydrate metabolism > starch metabolism > degradation > dephosphorylation
